D-alanine biosynthesis in Colwellia chukchiensis

Class: Amino-acid biosynthesis. Proteins placed by automatic annotation (unreviewed entries).

Sub-pathway: D-alanine from L-alanine
Step 1 of 1: alanine racemase (EC 5.1.1.1). Genes: SAMN05216262_11455 (A0A1H7RD65)
  L-alanine = D-alanine [RHEA:20249]
